Organism: Dioscorea dumetorum
Source: MapMan bin assignment (PLAZA 5.0)

Genes assigned to this bin (1):
- DDU272G0154

MapMan bin: DNA damage response > nucleotide excision repair (NER) > global genome nucleotide excision repair (GG-NER) > UV-damaged DNA-binding protein (UV-DDB) heterodimer > ubiquitination complex adapter component DDB1
Identifier: 14.6.1.3.1
Parent bin: DNA damage response > nucleotide excision repair (NER) > global genome nucleotide excision repair (GG-NER) > UV-damaged DNA-binding protein (UV-DDB) heterodimer
